Organism: Phytomonospora endophytica. Proteins placed by automatic annotation (unreviewed entries).

Sub-pathway: protein N(6)-(lipoyl)lysine from octanoyl-[acyl-carrier-protein]
Step 1 of 2: lipoyl(octanoyl) transferase (EC 2.3.1.181). Genes: lipB (HNR73_000299, A0A841FH85)
  octanoyl-[ACP] + L-lysyl-[protein] = N(6)-octanoyl-L-lysyl-[protein] + holo-[ACP] + H(+) [RHEA:17665]
Step 2 of 2: lipoyl synthase (EC 2.8.1.8). Genes: lipA (HNR73_000279, A0A841FH62)
  [[Fe-S] cluster scaffold protein carrying a second [4Fe-4S](2+) cluster] + N(6)-octanoyl-L-lysyl-[protein] + 2 oxidized [2Fe-2S]-[ferredoxin] + 2 S-adenosyl-L-methionine + 4 H(+) = [[Fe-S] cluster scaffold protein] + N(6)-[(R)-dihydrolipoyl]-L-lysyl-[protein] + 4 Fe(3+) + 2 hydrogen sulfide + 2 5'-deoxyadenosine + 2 L-methionine + 2 reduced [2Fe-2S]-[ferredoxin] [RHEA:16585]

Pathway: protein lipoylation via endogenous pathway (protein modification) in Phytomonospora endophytica.
